Organism: Brachypodium distachyon
Source: MapMan bin assignment (PLAZA 5.0)

Genes assigned to this bin (4):
LOC100833230, LOC100844087, LOC100844166, LOC100844834

MapMan bin: Chromatin organisation > nucleosome remodeling > other chromatin remodeling activities > Rad5/16-like group > chromatin remodeling factor (Ris1)
Identifier: 12.4.8.3.3
Parent bin: Chromatin organisation > nucleosome remodeling > other chromatin remodeling activities > Rad5/16-like group
